Triacylglycerol biosynthesis in Eremothecium cymbalariae DBVPG#7215

Class: Glycerolipid metabolism. Proteins placed by automatic annotation (unreviewed entries).

Member: diacylglycerol O-acyltransferase (EC 2.3.1.20). Genes: Ecym_2398 (G8JNR3)
  an acyl-CoA + a 1,2-diacyl-sn-glycerol = a triacyl-sn-glycerol + CoA [RHEA:10868]
